Organism: Emcibacter nanhaiensis. Proteins placed by automatic annotation (unreviewed entries).

Sub-pathway: L-threonine from L-aspartate
Step 1 of 5: aspartate kinase (EC 2.7.2.4). Genes: FIV46_04050 (A0A501PMK8)
  L-aspartate + ATP = 4-phospho-L-aspartate + ADP [RHEA:23776]
Step 2 of 5: aspartate-semialdehyde dehydrogenase (EC 1.2.1.11). Genes: asd (FIV46_05140, A0A501PP79)
  L-aspartate 4-semialdehyde + phosphate + NADP(+) = 4-phospho-L-aspartate + NADPH + H(+) [RHEA:24284]
Step 4 of 5: homoserine kinase (EC 2.7.1.39). Genes: thrB (FIV46_06915, A0A501PNB7)
  L-homoserine + ATP = O-phospho-L-homoserine + ADP + H(+) [RHEA:13985]
Step 5 of 5: threonine synthase (EC 4.2.3.1). Genes: FIV46_16280 (A0A501PCN2)
  O-phospho-L-homoserine + H2O = L-threonine + phosphate [RHEA:10840]

Not placed at a step:
Other members. Genes: FIV46_01470 (A0A501PRA1)

Pathway: L-threonine biosynthesis (amino-acid biosynthesis) in Emcibacter nanhaiensis.
